One subsystem of AGORA2 Clostridium botulinum A3 str Loch Maree, a genome-scale metabolic model of Clostridium botulinum A3 str Loch Maree, version 2.01: 7 reactions and 5 genes.

1. Ferrochelatase, Cytosol
   Fe2+ + Protoporphyrin → 2 H+ + Protoheme  (cytosol)

2. glutamate-1-semialdehyde aminotransferase, EC 5.4.3.8
   L-Glutamate 1-semialdehyde ⇌ 5-Amino-4-oxopentanoate  (cytosol)

3. Porphobilinogen Synthase, EC 4.2.1.24
   2 5-Amino-4-oxopentanoate → 2 H2O + H+ + Porphobilinogen  (cytosol)
   Genes: CLK_RS04985 or WP_012291504.1

4. Hydroxymethylbilane Synthase, EC 2.5.1.61, 4.3.1.8
   H2O + 4 Porphobilinogen → Hydroxymethylbilane + 4 Ammonium  (cytosol)
   Genes: CLK_RS04975

5. Uroporphyrinogen-Iii Synthase, EC 4.2.1.75
   Hydroxymethylbilane → H2O + Uroporphyrinogen III  (cytosol)
   Genes: CLK_RS04980

6. Uroporphyrinogen Decarboxylase (Uroporphyrinogen Iii), EC 4.1.1.37
   4 H+ + Uroporphyrinogen III → 4 CO2 + Coproporphyrinogen III  (cytosol)

7. Coproporphyrinogen Oxidase (O2 Required), EC 1.3.3.3
   Coproporphyrinogen III + 2 H+ + O2 → 2 CO2 + 2 H2O + Protoporphyrinogen IX  (cytosol)
   Genes: CLK_RS14765

Genes: CLK_RS14765, CLK_RS04975, CLK_RS04985, WP_012291504.1, CLK_RS04980

Subsystem: Heme synthesis